A KEGG organism pathway
Organism: Aeromonas schubertii (Prokaryotes > Bacteria > other Gammaproteobacteria > Aeromonas)
Derived from the reference map by orthology, which does not show that the pathway is active here.
Only part of this genome's gene assignments is listed here.

Genes
* ligA (WL1483_3467): NAD-dependent DNA ligase LigA [K01972; EC 6.5.1.2]
* dnaB (WL1483_270): replicative DNA helicase [K02314; EC 5.6.2.3]
* dnaG (WL1483_3977): DNA primase [K02316; EC 2.7.7.101]
* polA (WL1483_3695): DNA polymerase I [K02335; EC 2.7.7.7]
* dnaE (WL1483_3375): DNA polymerase III subunit alpha [K02337; EC 2.7.7.7]
* dnaN (WL1483_915): DNA polymerase III subunit beta [K02338; EC 2.7.7.7]
* holC (WL1483_695): DNA polymerase III subunit chi [K02339; EC 2.7.7.7]
* holA (WL1483_463): DNA polymerase III subunit delta [K02340; EC 2.7.7.7]
* WL1483_3585: DNA polymerase III subunit delta' [K02341; EC 2.7.7.7]
* dnaQ (WL1483_3199): DNA polymerase III subunit epsilon [K02342; EC 2.7.7.7]
* WL1483_412: DNA polymerase III subunit epsilon [K02342; EC 2.7.7.7]
* dnaX (WL1483_3420): DNA polymerase III, subunits gamma and tau [K02343; EC 2.7.7.7]
* WL1483_1173: hypothetical protein [K02344; EC 2.7.7.7]
* ssb (WL1483_2168): single-strand DNA-binding protein [K03111]
* rnhA (WL1483_1777): ribonuclease H [K03469; EC 3.1.26.4]
* rnhB (WL1483_685): ribonuclease HII [K03470; EC 3.1.26.4]

Name of this pathway: DNA replication - Aeromonas schubertii
KEGG pathway asr03030
Class: Genetic Information Processing > Replication and repair
